Organism: Parazoarcus communis SWub3 = DSM 12120. Proteins placed by automatic annotation (unreviewed entries).

Member: glycerol-3-phosphate dehydrogenase [NAD(P)(+)] (EC 1.1.1.94); glycerol-3-phosphate dehydrogenase (NAD(+)) (EC 1.1.1.8). Genes: gpsA (DNK49_09350, A0A323V9E7)
  sn-glycerol 3-phosphate + NAD(+) = dihydroxyacetone phosphate + NADH + H(+) [RHEA:11092]
  sn-glycerol 3-phosphate + NADP(+) = dihydroxyacetone phosphate + NADPH + H(+) [RHEA:11096]

Pathway: glycerophospholipid metabolism (membrane lipid metabolism) in Parazoarcus communis SWub3 = DSM 12120.
